Alanine and aspartate metabolism in Proteus vulgaris 08MAS1600
Subsystem of AGORA2 Proteus vulgaris 08MAS1600, a genome-scale metabolic model of Proteus vulgaris 08MAS1600, version 2.01. It holds 9 reactions and 11 genes.
Reactions are grouped by the subsystem they have in other AGORA2 strains.

1. Alanine Racemase (ALAR), EC 5.1.1.1
   L-alanine <=> D-alanine  (cytoplasm)
   Genes: Proteus_vulgaris_08MAS1600__.RAST.CDS.3310 or Proteus_vulgaris_08MAS1600__.RAST.CDS.560 or Proteus_vulgaris_08MAS1600__.RAST.CDS.390

2. D-alanine--D-alanine ligase (EC 6.3.2.4) (ALAALA)
   2 D-alanine + ATP => ADP + D-Alanyl-D-alanine + proton + hydrogenphosphate  (cytoplasm)

3. D-Amino acid dehydrogenase (DAAD), EC 1.4.99.1
   D-alanine + Flavin adenine dinucleotide oxidized + Water => Flavin adenine dinucleotide reduced + Ammonium + Pyruvate  (cytoplasm)
   Genes: Proteus_vulgaris_08MAS1600__.RAST.CDS.559

4. Argininosuccinate Lyase (ARGSL), EC 4.3.2.1
   N(omega)-(L-Arginino)succinate <=> L-arginine + Fumarate  (cytoplasm)
   Genes: Proteus_vulgaris_08MAS1600__.RAST.CDS.3181

5. Argininosuccinate Synthase (ARGSS), EC 6.3.4.5
   L-aspartate + ATP + L-citrulline => AMP + N(omega)-(L-Arginino)succinate + proton + Diphosphate  (cytoplasm)
   Genes: Proteus_vulgaris_08MAS1600__.RAST.CDS.3180

6. asparagine synthetase (ASNS2), EC 6.3.1.1
   L-aspartate + ATP + Ammonium => AMP + L-asparagine + proton + Diphosphate  (cytoplasm)
   Genes: Proteus_vulgaris_08MAS1600__.RAST.CDS.3025

7. L-Asparagine Amidohydrolase / Cyanoamino Acid Metabolism / Nitrogen Metabolism Ec:3.5.1.1 Ec:3.5.1.38 (r0127)
   L-asparagine + Water => L-aspartate + Ammonium  (cytoplasm)
   Genes: Proteus_vulgaris_08MAS1600__.RAST.CDS.1345

8. L-aspartase (ASPT), EC 4.3.1.1
   L-aspartate => Fumarate + Ammonium  (cytoplasm)
   Genes: Proteus_vulgaris_08MAS1600__.RAST.CDS.1647

9. Aspartate Transaminase (ASPTA), EC 2.6.1.1
   2-Oxoglutarate + L-aspartate <=> L-glutamate + Oxaloacetate  (cytoplasm)
   Genes: Proteus_vulgaris_08MAS1600__.RAST.CDS.3087 or Proteus_vulgaris_08MAS1600__.RAST.CDS.1319